Pathway: Selenocompound metabolism - Pongo pygmaeus (Bornean orangutan)
KEGG pathway ppyg00450
Organism: Pongo pygmaeus (Bornean orangutan) (Eukaryotes > Animals > Mammals > Primates)
Projected from a reference pathway through KEGG orthologs, so not all of it need apply to this organism.
Class: Metabolism > Metabolism of other amino acids

[Reactions]
- L-Selenocysteine => L-Alanine + Hydrogen selenide. L-Selenocysteine + Reduced acceptor <=> Hydrogen selenide + L-Alanine + Acceptor (R03599, EC 4.4.1.16). Catalysed by selenocysteine lyase: SCLY (129032180).
- Hydrogen selenide => Selenophosphoric acid. ATP + Hydrogen selenide + H2O <=> AMP + Selenophosphoric acid + Orthophosphate (R03595, EC 2.7.9.3). Catalysed by selenide, water dikinase: SEPHS1 (129006097), SEPHS2 (129015515), 129040654.
- O-Phosphoseryl-tRNA(Sec) + Selenophosphoric acid => L-Selenocysteinyl-tRNA(Sec). O-Phosphoseryl-tRNA(Sec) + Selenophosphoric acid + H2O <=> L-Selenocysteinyl-tRNA(Sec) + 2 Orthophosphate (R08224, EC 2.9.1.2). Catalysed by O-phospho-L-seryl-tRNASec:L-selenocysteinyl-tRNA synthase: SEPSECS (129035017).
- Dimethyl selenide <=> Trimethylselenonium. S-Adenosyl-L-methionine + Dimethyl selenide <=> S-Adenosyl-L-homocysteine + Trimethylselenonium (R09370, EC 2.1.1.96). Catalysed by methyltransferase: INMT (129040473).
- Selenate => Adenylyl selenate. ATP + Selenate <=> Diphosphate + Adenylyl selenate (R04929, EC 2.7.7.4). Catalysed by 3'-phosphoadenosine 5'-phosphosulfate synthase: PAPSS1 (129035797), PAPSS2 (129044891).
- Se-Methyl-L-selenocysteine => Methaneselenol. Se-Methyl-L-selenocysteine + H2O <=> Pyruvate + Ammonia + Methaneselenol (R09366, EC 4.4.1.1, 4.4.1.13). Catalysed by kynurenine---oxoglutarate transaminase / cysteine-S-conjugate beta-lyase / glutamine---phenylpyruvate transaminase: KYAT3 (129031266), KYAT1 (129043890); cystathionine gamma-lyase: CTH (129033836).
- Se-Methyl-L-selenocysteine => Methylselenopyruvate. Se-Methyl-L-selenocysteine + 4-Methylthio-2-oxobutanoic acid <=> Methylselenopyruvate + L-Methionine (R09373, EC 2.6.1.-). Catalysed by kynurenine---oxoglutarate transaminase / cysteine-S-conjugate beta-lyase / glutamine---phenylpyruvate transaminase: KYAT3, KYAT1.
- L-Selenocystathionine => Selenohomocysteine. L-Selenocystathionine + H2O <=> Selenohomocysteine + Ammonia + Pyruvate (R04941, EC 4.4.1.13). Catalysed by kynurenine---oxoglutarate transaminase / cysteine-S-conjugate beta-lyase / glutamine---phenylpyruvate transaminase: KYAT3, KYAT1.
- Selenohomocysteine => L-Selenomethionine. Selenohomocysteine + 5-Methyltetrahydropteroyltri-L-glutamate <=> L-Selenomethionine + Tetrahydropteroyltri-L-glutamate (R09365, EC 2.1.1.13). Catalysed by 5-methyltetrahydrofolate--homocysteine methyltransferase: MTR (129023600).
- L-Selenomethionine => Methaneselenol. L-Selenomethionine + H2O <=> Methaneselenol + Ammonia + 2-Oxobutanoate (R04770, EC 4.4.1.1). Catalysed by cystathionine gamma-lyase: CTH.
- L-Selenomethionine => Selenomethionyl-tRNA(Met). ATP + L-Selenomethionine + tRNA(Met) <=> AMP + Diphosphate + Selenomethionyl-tRNA(Met) (R04773, EC 6.1.1.10). Catalysed by methionyl-tRNA synthetase: MARS1 (129010946), MARS2 (129031741).
- Selenite => Hydrogen selenide. Hydrogen selenide + 3 NADP+ + 3 H2O <=> Selenite + 3 NADPH + 5 H+ (R03596, EC 1.8.1.9). Catalysed by thioredoxin reductase (NADPH): TXNRD1 (129010623), TXNRD2 (129022897), TXNRD3 (129032839).
- L-Seryl-tRNA(Sec) => O-Phosphoseryl-tRNA(Sec). L-Seryl-tRNA(Sec) + ATP <=> O-Phosphoseryl-tRNA(Sec) + ADP (R08223, EC 2.7.1.164). Catalysed by O-phosphoseryl-tRNA(Sec) kinase: PSTK (129044911).
- Methylselenic acid => Methaneselenol. 2 NADPH + 2 H+ + Methylselenic acid <=> 2 NADP+ + 2 H2O + Methaneselenol (R09372, EC 1.8.1.9). Catalysed by thioredoxin reductase (NADPH): TXNRD1, TXNRD2, TXNRD3.
